One subsystem of Lactobacillus gorillae strain KZ01(T)=JCM19575(T)=DSM28356(T) (Tjmoutinho/Lactobacillus), a genome-scale metabolic model of Limosilactobacillus gorillae: 11 reactions and 14 genes.
The model file names no subsystems; reactions are grouped by the subsystem or pathway that their identifiers have in BiGG, VMH, KEGG or MetaCyc, so a group may be only a fragment of its pathway.

reaction | equation | compartment | EC | gene rule | PMID
ATP:(R)-glycerate 3-phosphotransferase | ATP + Glycerate <=> ADP + H+ + 3-Phosphoglycerate | cytosol | 2.7.1.31 | 1450649_._3_._peg_._367 | -
3-Phospho-D-glycerate:NAD+ 2-oxidoreductase | NAD + 3-Phosphoglycerate <=> NADH + H+ + 3-Phosphonooxypyruvate | cytosol | 1.1.1.95 | 1450649_._3_._peg_._176 or 1450649_._3_._peg_._805 | -
rxn12191 | NADP + Choline <=> NADPH + H+ + Betaine aldehyde | cytosol | 1.1.1.-, 1.1.1.1 | 1450649_._3_._peg_._1450 or 1450649_._3_._peg_._237 or 1450649_._3_._peg_._276 or 1450649_._3_._peg_._357 or 1450649_._3_._peg_._389 | -
choline dehydrogenase | NAD + Choline <=> NADH + H+ + Betaine aldehyde | cytosol | 1.1.1.1 | 1450649_._3_._peg_._1450 or 1450649_._3_._peg_._237 or 1450649_._3_._peg_._276 or 1450649_._3_._peg_._357 or 1450649_._3_._peg_._389 | -
L-cystathionine cysteine-lyase (deaminating; 2-oxobutanoate-forming) | H2O + Cystathionine => NH3 + L-Cysteine + 2-Oxobutyrate | cytosol | 4.4.1.1 | 1450649_._3_._peg_._339 | -
L-serine hydro-lyase (adding hydrogen sulfide, L-cysteine-forming) | L-Serine + H+ + H2S <=> H2O + L-Cysteine | cytosol | 4.2.1.22 | 1450649_._3_._peg_._338 | -
L-threonine ammonia-lyase (2-oxobutanoate-forming) | NH3 + 2-Oxobutyrate => L-Threonine | cytosol | 4.3.1.19 | - | -
L-threonine acetaldehyde-lyase (glycine-forming) | Glycine + Acetaldehyde => L-Threonine | cytosol | 4.1.2.5 | - | -
L-serine ammonia-lyase | L-Serine => NH3 + Pyruvate | cytosol | 4.2.1.13, 4.3.1.17, 4.3.1.19 | 1450649_._3_._peg_._838 and 1450649_._3_._peg_._839 | -
5,10-Methylenetetrahydrofolate:glycine hydroxymethyltransferase | H2O + Glycine + 5-10-Methylenetetrahydrofolate <=> L-Serine + Tetrahydrofolate | cytosol | 2.1.2.1 | 1450649_._3_._peg_._1014 | -
S-aminomethyldihydrolipoylprotein:(6S)-tetrahydrofolate aminomethyltransferase (ammonia-forming) | Tetrahydrofolate + S-Aminomethyldihydrolipoylprotein => NH3 + 5-10-Methylenetetrahydrofolate + Dihydrolipolprotein | cytosol | 2.1.2.10 | 1450649_._3_._peg_._45 | -

Genes: 1450649_._3_._peg_._838, 1450649_._3_._peg_._839, 1450649_._3_._peg_._367, 1450649_._3_._peg_._1014, 1450649_._3_._peg_._1450, 1450649_._3_._peg_._237, 1450649_._3_._peg_._276, 1450649_._3_._peg_._357, 1450649_._3_._peg_._389, 1450649_._3_._peg_._338, 1450649_._3_._peg_._176, 1450649_._3_._peg_._805, 1450649_._3_._peg_._45, 1450649_._3_._peg_._339

Subsystem: Glycine, serine and threonine metabolism